A KEGG organism pathway
Organism: Mycolicibacterium fallax (Prokaryotes > Bacteria > Actinomycetota > Mycolicibacterium)
Projected from a reference pathway through KEGG orthologs, so not all of it need apply to this organism.

Genes
- nth (MFAL_31370): endonuclease III [K10773; EC 3.2.2.-, 4.2.99.18]
- ung (MFAL_02270): uracil-DNA glycosylase [K03648; EC 3.2.2.27]
- mutY (MFAL_32360): adenine DNA glycosylase [K03575; EC 3.2.2.31]
- MFAL_10430: putative 3-methyladenine DNA glycosylase [K03652; EC 3.2.2.21]
- fpg (MFAL_02440): formamidopyrimidine-DNA glycosylase [K10563; EC 3.2.2.23, 4.2.99.18]
- MFAL_36410: putative formamidopyrimidine-DNA glycosylase [K10563; EC 3.2.2.23, 4.2.99.18]
- MFAL_15090: formamidopyrimidine-DNA glycosylase [K05522; EC 3.2.2.-, 4.2.99.18]
- MFAL_19490: endonuclease VIII [K05522; EC 3.2.2.-, 4.2.99.18]
- MFAL_00380: DNA-3-methyladenine glycosylase [K13529; EC 3.2.2.21]
- tag (MFAL_38910): DNA-3-methyladenine glycosylase I [K01246; EC 3.2.2.20]
- MFAL_39320: hypothetical protein [K21929; EC 3.2.2.27]
- xth (MFAL_19740): exodeoxyribonuclease III [K01142; EC 3.1.11.2]
- MFAL_19960: exodeoxyribonuclease III [K01142; EC 3.1.11.2]
- xthA (MFAL_23030): exodeoxyribonuclease III [K01142; EC 3.1.11.2]
- MFAL_27570: endonuclease [K01142; EC 3.1.11.2]
- polA (MFAL_07980): DNA polymerase I [K02335; EC 2.7.7.7]
- ligA (MFAL_15770): DNA ligase [K01972; EC 6.5.1.2]

Name of this pathway: Base excision repair - Mycolicibacterium fallax
KEGG pathway mfx03410
Class: Genetic Information Processing > Replication and repair
